N-acetylneuraminate degradation in Dickeya poaceiphila

Class: Amino-sugar metabolism. Proteins placed by automatic annotation (unreviewed entries).

Sub-pathway: D-fructose 6-phosphate from N-acetylneuraminate
Step 5 of 5: glucosamine-6-phosphate deaminase (EC 3.5.99.6). Genes: nagB (Dpoa569_0002588, A0A5B8HPS4)
  alpha-D-glucosamine 6-phosphate + H2O = beta-D-fructose 6-phosphate + NH4(+) [RHEA:12172]
